EMBL GEMs Chryseobacterium caeni DSM 17710: Glycine, serine, alanine, and threonine metabolism
Organism: Chryseobacterium caeni DSM 17710
3 reactions and 3 genes.
The model file names no subsystems; reactions are grouped by the subsystem or pathway that their identifiers have in BiGG, VMH, KEGG or MetaCyc, so a group may be only a fragment of its pathway.

reaction | equation | compartment | EC | gene rule | PMID
GLYATi: Glycine C acetyltransferase  irreversible | L-2-Amino-3-oxobutanoate + CoA → Acetyl-CoA + Glycine | cytosol | 2.3.1.37 | WP_027382735.1 | -
THRA2i: L-allo-Threonine Aldolase | L-Allo-threonine → Acetaldehyde + Glycine | cytosol | 4.1.2.5 | WP_027383245.1 | -
THRAi: Threonine aldolase | L-Threonine → Acetaldehyde + Glycine | cytosol | 4.1.2.5 | WP_027383245.1 or WP_027383836.1 | -